Organism: Pseudogulbenkiania subflava DSM 22618. Proteins placed by automatic annotation (unreviewed entries).

Member: lipid IVA 3-deoxy-D-manno-octulosonic acid transferase (EC 2.4.99.12). Genes: SAMN02745746_02369 (A0A1Y6BU94)
  lipid IVA (E. coli) + CMP-3-deoxy-beta-D-manno-octulosonate = alpha-Kdo-(2->6)-lipid IVA (E. coli) + CMP + H(+) [RHEA:28066]

Pathway: LPS core biosynthesis (bacterial outer membrane biogenesis) in Pseudogulbenkiania subflava DSM 22618.
